Organism: Lotus japonicus
Source: MapMan bin assignment (PLAZA 5.0)

Genes assigned to this bin (4):
Lj1g0006751, Lj1g0018088, Lj5g0004761, Lj3g0005361

MapMan bin: RNA biosynthesis > transcriptional regulation > GRF-GIF transcription factor complex > cofactor component GIF
Identifier: 15.5.50.2
Parent bin: RNA biosynthesis > transcriptional regulation > GRF-GIF transcription factor complex
